L-tryptophan biosynthesis in Flammeovirga agarivorans

Class: Amino-acid biosynthesis. Proteins placed by automatic annotation (unreviewed entries).

Sub-pathway: L-tryptophan from chorismate
Step 2 of 5: anthranilate phosphoribosyltransferase (EC 2.4.2.18). Genes: trpD (HGP29_00100, A0A7X8XTY7)
  N-(5-phospho-beta-D-ribosyl)anthranilate + diphosphate = 5-phospho-alpha-D-ribose 1-diphosphate + anthranilate [RHEA:11768]
Step 3 of 5: phosphoribosylanthranilate isomerase (EC 5.3.1.24). Genes: trpF (HGP29_00120, A0A7X8SG23)
  N-(5-phospho-beta-D-ribosyl)anthranilate = 1-(2-carboxyphenylamino)-1-deoxy-D-ribulose 5-phosphate [RHEA:21540]
Step 4 of 5: indole-3-glycerol-phosphate synthase (EC 4.1.1.48). Genes: trpC (HGP29_00105, A0A7X8SG24)
  1-(2-carboxyphenylamino)-1-deoxy-D-ribulose 5-phosphate + H(+) = (1S,2R)-1-C-(indol-3-yl)glycerol 3-phosphate + CO2 + H2O [RHEA:23476]
Step 5 of 5: tryptophan synthase (EC 4.2.1.20). Genes: trpB (HGP29_00125, A0A7X8SG37), trpA (HGP29_00890, A0A7X8XU38)
  (1S,2R)-1-C-(indol-3-yl)glycerol 3-phosphate + L-serine = D-glyceraldehyde 3-phosphate + L-tryptophan + H2O [RHEA:10532]
